Organism: Rhizobium sophoriradicis. Proteins placed by automatic annotation (unreviewed entries).

Member: aldose 1-epimerase (EC 5.1.3.3). Genes: CPT34_03455 (A0A2A5L0D2)
  alpha-D-glucose = beta-D-glucose [RHEA:10264]

Pathway: hexose metabolism (carbohydrate metabolism) in Rhizobium sophoriradicis.
